# Taurine and hypotaurine metabolism - Acetobacterium wieringae
KEGG pathway awi00430
Organism: Acetobacterium wieringae (Prokaryotes > Bacteria > Clostridia > Acetobacterium)
The steps and any description are KEGG's general ones. This genome's genes are matched to them by orthology.
Only part of this genome's gene assignments is listed here.
Class: Metabolism > Metabolism of other amino acids

Phosphate acetyltransferase-acetate kinase pathway, acetyl-CoA => acetate (module M00579, complete in this genome):
1. Acetyl-CoA <=> Acetyl phosphate. Acetyl-CoA + Orthophosphate <=> CoA + Acetyl phosphate (R00230, EC 2.3.1.8). Catalysed by putative phosphotransacetylase: CHL1_000945, CHL1_002528.
2. Acetyl phosphate <=> Acetate. ATP + Acetate <=> ADP + Acetyl phosphate (R00315, EC 2.7.2.1). Catalysed by acetate kinase: CHL1_002092.

Further reactions:
* L-Cysteate => Taurine. L-Cysteate <=> Taurine + CO2 (R01682, EC 4.1.1.15). Catalysed by glutamate decarboxylase: CHL1_003055.
* L-Alanine <=> Pyruvate. L-Alanine + NAD+ + H2O <=> Pyruvate + Ammonia + NADH + H+ (R00396, EC 1.4.1.1). Catalysed by alanine dehydrogenase: ald (CHL1_001096).
* 3-Sulfino-L-alanine => Hypotaurine. 3-Sulfino-L-alanine <=> Hypotaurine + CO2 (R02466, EC 4.1.1.15). Catalysed by glutamate decarboxylase: CHL1_003055.

Modules complete in this genome:
* Phosphate acetyltransferase-acetate kinase pathway, acetyl-CoA => acetate (M00579)
